Glycolysis in Megasphaera paucivorans

Class: Carbohydrate degradation. Proteins placed by automatic annotation (unreviewed entries).

Sub-pathway: D-glyceraldehyde 3-phosphate and glycerone phosphate from D-glucose
Step 1 of 4: hexokinase (EC 2.7.1.1). Genes: SAMN05660299_00392 (A0A1G9R5H9)
  D-fructose + ATP = D-fructose 6-phosphate + ADP + H(+) [RHEA:16125]
Step 2 of 4: glucose-6-phosphate isomerase (EC 5.3.1.9). Genes: pgi (SAMN05660299_01307, A0A1G9V357)
  alpha-D-glucose 6-phosphate = beta-D-fructose 6-phosphate [RHEA:11816]
Step 3 of 4: 6-phosphofructokinase (EC 2.7.1.11). Genes: pfkA (SAMN05660299_00363, A0A1G9R1P8), pfkA (SAMN05660299_01178, A0A1G9UGN8)
  beta-D-fructose 6-phosphate + ATP = beta-D-fructose 1,6-bisphosphate + ADP + H(+) [RHEA:16109]

Sub-pathway: D-glyceraldehyde 3-phosphate from glycerone phosphate
Step 1 of 1: triose-phosphate isomerase (EC 5.3.1.1). Genes: tpiA (SAMN05660299_00669, A0A1G9SC67)
  D-glyceraldehyde 3-phosphate = dihydroxyacetone phosphate [RHEA:18585]

Sub-pathway: pyruvate from D-glyceraldehyde 3-phosphate
Step 2 of 5: phosphoglycerate kinase (EC 2.7.2.3). Genes: pgk (SAMN05660299_00670, A0A1G9SE66)
  (2R)-3-phosphoglycerate + ATP = (2R)-3-phospho-glyceroyl phosphate + ADP [RHEA:14801]
Step 3 of 5: phosphoglycerate mutase (2,3-diphosphoglycerate-dependent) (EC 5.4.2.11); phosphoglycerate mutase (2,3-diphosphoglycerate-independent) (EC 5.4.2.12). Genes: gpmI (SAMN05660299_00689, A0A1G9SFX5)
  (2R)-2-phosphoglycerate = (2R)-3-phosphoglycerate [RHEA:15901]
Step 4 of 5: phosphopyruvate hydratase (EC 4.2.1.11). Genes: eno (SAMN05660299_02008, A0A1G9Y8S6)
  (2R)-2-phosphoglycerate = phosphoenolpyruvate + H2O [RHEA:10164]
Step 5 of 5: pyruvate kinase (EC 2.7.1.40). Genes: SAMN05660299_01854 (A0A1G9XLQ6), SAMN05660299_02801 (A0A1H0BV34)
  pyruvate + ATP = phosphoenolpyruvate + ADP + H(+) [RHEA:18157]
